Organism: Clostridium ultunense Esp, genome GCF_900120235.1 (Tissierellia); 12 of 20 orthologous groups of one pathway present.

- PurF, Glutamine phosphoribosylpyrophosphate amidotransferase (COG0034; EC 2.4.2.14): CUESP1_RS16230 (WP_208754701.1, 178 aa), CUESP1_RS16235 (WP_208754702.1, 234 aa)
- PurD, Phosphoribosylamine-glycine ligase (COG0151; EC 6.3.4.13): CUESP1_RS06735 (WP_005585999.1, 418 aa)
- PurN, Folate-dependent phosphoribosylglycinamide formyltransferase (COG0299; EC 2.1.2.2): CUESP1_RS06725 (WP_005585996.1, 205 aa)
- PurL1, Phosphoribosylformylglycinamidine (FGAM) synthase, synthetase domain (COG0046; EC 6.3.5.3): CUESP1_RS06705 (WP_005585993.1, 1239 aa)
- PurL2, Phosphoribosylformylglycinamidine (FGAM) synthase, glutamine amidotransferase domain (COG0047; EC 6.3.5.3): CUESP1_RS06705 (WP_005585993.1, 1239 aa)
- PurM, Phosphoribosylaminoimidazole (AIR) synthetase (COG0150; EC 6.3.3.1): CUESP1_RS06720 (WP_005585995.1, 342 aa)
- PurE, Phosphoribosylcarboxyaminoimidazole (NCAIR) mutase (COG0041; EC 5.4.99.18): CUESP1_RS06710 (WP_005585994.1, 160 aa)
- PurC, Phosphoribosylaminoimidazole-succinocarboxamide (SAICAR) synthase (COG0152; EC 6.3.2.6): CUESP1_RS13135 (WP_005582875.1, 228 aa)
- PurH, Phosphoribosylaminoimidazolecarboxamide formyltransferase (AICAR transformylase) (COG0138; EC 2.1.2.3): CUESP1_RS06730 (WP_005585998.1, 510 aa)
- GuaB, IMP dehydrogenase/GMP reductase (COG0516; EC 1.1.1.205): CUESP1_RS06590 (WP_005583556.1, 483 aa)
- GuaA1, GMP synthase, glutamine amidotransferase domain (COG0518; EC 6.3.5.2): CUESP1_RS06595 (WP_005583555.1, 501 aa)
- GuaA2, GMP synthase, PP-ATPase domain/subunit (COG0519; EC 6.3.5.2): CUESP1_RS06595 (WP_005583555.1, 501 aa)
Not found in this genome: PurT (COG0027), PurU (COG0788), PurS (COG1828), PurK (COG0026), PurB (COG0015), PurP (COG1759), PurO (COG3363), PurA (COG0104)

Pathway or system: Purine biosynthesis.
